One subsystem of Lactobacillus_kitasatonis_MAG_01__testmultiplegenomes_RAST_fbamodel_SEED_model (TheMEMOLab/SalmonMicrobialGenomeAtlas_SMGA), a genome-scale metabolic model of Lactobacillus kitasatonis: 9 reactions and 7 genes.
The model file names no subsystems; reactions are grouped by the subsystem or pathway that their identifiers have in BiGG, VMH, KEGG or MetaCyc, so a group may be only a fragment of its pathway.

1. D-Fructose 1-phosphate D-glyceraldehyde-3-phosphate-lyase, EC 4.1.2.13
   D-fructose-1-phosphate ⇌ Glycerone-phosphate + D-Glyceraldehyde  (cytosol_0)
   Genes: Lactobacillus_kitasatonis_MAG_01__testmultiplegenomes.RAST.CDS.1997

2. L-Rhamnulose-1-phosphate lactaldehyde-lyase, EC 4.1.2.19
   L-Rhamnulose 1-phosphate ⇌ Glycerone-phosphate + L-Lactaldehyde  (cytosol_0)
   Genes: Lactobacillus_kitasatonis_MAG_01__testmultiplegenomes.RAST.CDS.931

3. Protein-N(pai)-phosphohistidine:sugar N(pai)-phosphotransferase, EC 2.7.1.69
   L-Sorbose + Protein N-pros-phosphohistidine ⇌ L-Sorbose 1P + Protein histidine  (cytosol_0)
   Genes: Lactobacillus_kitasatonis_MAG_01__testmultiplegenomes.RAST.CDS.2189

4. ATP:D-fructose-1-phosphate 6-phosphotransferase, EC 2.7.1.56
   ATP + D-fructose-1-phosphate → ADP + H+ + D-fructose-1,6-bisphosphate  (cytosol_0)
   Genes: Lactobacillus_kitasatonis_MAG_01__testmultiplegenomes.RAST.CDS.108

5. D-sorbitol-6-phosphate:NAD 2-oxidoreductase, EC 1.1.1.140
   NAD + Sorbitol 6-phosphate ⇌ NADH + H+ + D-fructose-6-phosphate  (cytosol_0)
   Genes: Lactobacillus_kitasatonis_MAG_01__testmultiplegenomes.RAST.CDS.875

6. L-Rhamnose ketol-isomerase, EC 5.3.1.14
   L-Rhamnose ⇌ L-Rhamnulose  (cytosol_0)
   Genes: Lactobacillus_kitasatonis_MAG_01__testmultiplegenomes.RAST.CDS.930

7. ATP:L-rhamnulose 1-phosphotransferase, EC 2.7.1.5
   ATP + L-Rhamnulose → ADP + H+ + L-Rhamnulose 1-phosphate  (cytosol_0)
   Genes: Lactobacillus_kitasatonis_MAG_01__testmultiplegenomes.RAST.CDS.928

8. L-Rhamnose ketol-isomerase, EC 5.3.1.14
   beta-L-Rhamnose ⇌ L-Rhamnulose  (cytosol_0)
   Genes: Lactobacillus_kitasatonis_MAG_01__testmultiplegenomes.RAST.CDS.930

9. L-Rhamnose ketol-isomerase, EC 5.3.1.14
   alpha-L-Rhamnose ⇌ L-Rhamnulose  (cytosol_0)
   Genes: Lactobacillus_kitasatonis_MAG_01__testmultiplegenomes.RAST.CDS.930

Genes: Lactobacillus_kitasatonis_MAG_01__testmultiplegenomes.RAST.CDS.1997, Lactobacillus_kitasatonis_MAG_01__testmultiplegenomes.RAST.CDS.2189, Lactobacillus_kitasatonis_MAG_01__testmultiplegenomes.RAST.CDS.108, Lactobacillus_kitasatonis_MAG_01__testmultiplegenomes.RAST.CDS.928, Lactobacillus_kitasatonis_MAG_01__testmultiplegenomes.RAST.CDS.875, Lactobacillus_kitasatonis_MAG_01__testmultiplegenomes.RAST.CDS.930, Lactobacillus_kitasatonis_MAG_01__testmultiplegenomes.RAST.CDS.931

Subsystem: Fructose and mannose metabolism